L-isoleucine biosynthesis in Streptomyces coryli

Class: Amino-acid biosynthesis. Proteins placed by automatic annotation (unreviewed entries).

Sub-pathway: 2-oxobutanoate from pyruvate
Step 1 of 3: (R)-citramalate synthase (EC 2.3.3.21). Genes: G5C51_19580 (A0A6G4U474)
  pyruvate + acetyl-CoA + H2O = (3R)-citramalate + CoA + H(+) [RHEA:19045]

Sub-pathway: L-isoleucine from 2-oxobutanoate
Step 1 of 4: acetolactate synthase (EC 2.2.1.6). Genes: ilvN (G5C51_33340, A0A6G4U9G3), G5C51_33335 (A0A6G4U9S4)
  2 pyruvate + H(+) = (2S)-2-acetolactate + CO2 [RHEA:25249]
Step 2 of 4: ketol-acid reductoisomerase (NADP(+)) (EC 1.1.1.86); ketol-acid reductoisomerase [NAD(P)(+)] (EC 1.1.1.383). Genes: ilvC (G5C51_33345, A0A6G4U9A4)
  (2R)-2,3-dihydroxy-3-methylbutanoate + NADP(+) = (2S)-2-acetolactate + NADPH + H(+) [RHEA:22068]
  (2R,3R)-2,3-dihydroxy-3-methylpentanoate + NADP(+) = (S)-2-ethyl-2-hydroxy-3-oxobutanoate + NADPH + H(+) [RHEA:13493]
Step 3 of 4: dihydroxy-acid dehydratase (EC 4.2.1.9). Genes: ilvD (G5C51_33305, A0A6G4UAP5)
  (2R,3R)-2,3-dihydroxy-3-methylpentanoate = (S)-3-methyl-2-oxopentanoate + H2O [RHEA:27694]
  (2R)-2,3-dihydroxy-3-methylbutanoate = 3-methyl-2-oxobutanoate + H2O [RHEA:24809]
Step 4 of 4: branched-chain-amino-acid transaminase (EC 2.6.1.42). Genes: G5C51_19570 (A0A6G4U1H4)
  L-valine + 2-oxoglutarate = 3-methyl-2-oxobutanoate + L-glutamate [RHEA:24813]
  L-isoleucine + 2-oxoglutarate = (S)-3-methyl-2-oxopentanoate + L-glutamate [RHEA:24801]
  L-leucine + 2-oxoglutarate = 4-methyl-2-oxopentanoate + L-glutamate [RHEA:18321]
